Organism: Morganella morganii subsp. morganii KT. Proteins placed by automatic annotation (unreviewed entries).

Sub-pathway: prephenate from chorismate
Step 1 of 1: chorismate mutase (EC 5.4.99.5); prephenate dehydrogenase (EC 1.3.1.12). Genes: MU9_1302 (J7TY02)
  chorismate = prephenate [RHEA:13897]
  prephenate + NAD(+) = 3-(4-hydroxyphenyl)pyruvate + CO2 + NADH [RHEA:13869]
Step 1 of 1: chorismate mutase (EC 5.4.99.5); prephenate dehydratase (EC 4.2.1.51). Genes: MU9_1305 (J7SJX9)
  chorismate = prephenate [RHEA:13897]
  prephenate + H(+) = 3-phenylpyruvate + CO2 + H2O [RHEA:21648]

Pathway: prephenate biosynthesis (metabolic intermediate biosynthesis) in Morganella morganii subsp. morganii KT.
